L-tryptophan biosynthesis in Botryosphaeria dothidea

Class: Amino-acid biosynthesis. Proteins placed by automatic annotation (unreviewed entries).

Sub-pathway: L-tryptophan from chorismate
Step 4 of 5: indole-3-glycerol-phosphate synthase (EC 4.1.1.48); phosphoribosylanthranilate isomerase (EC 5.3.1.24); anthranilate synthase (EC 4.1.3.27). Genes: GTA08_BOTSDO01616 (A0A8H4J5P1)
  1-(2-carboxyphenylamino)-1-deoxy-D-ribulose 5-phosphate + H(+) = (1S,2R)-1-C-(indol-3-yl)glycerol 3-phosphate + CO2 + H2O [RHEA:23476]
  N-(5-phospho-beta-D-ribosyl)anthranilate = 1-(2-carboxyphenylamino)-1-deoxy-D-ribulose 5-phosphate [RHEA:21540]
  chorismate + L-glutamine = anthranilate + pyruvate + L-glutamate + H(+) [RHEA:21732]
Step 5 of 5: tryptophan synthase (EC 4.2.1.20). Genes: GTA08_BOTSDO11687 (A0A8H4J6Q4), GTA08_BOTSDO00461 (A0A8H4J6S5)
  (1S,2R)-1-C-(indol-3-yl)glycerol 3-phosphate + L-serine = D-glyceraldehyde 3-phosphate + L-tryptophan + H2O [RHEA:10532]

Not placed at a step:
Other members. Genes: GTA08_BOTSDO00337 (A0A8H4J8R4)
